CMP-3-deoxy-D-manno-octulosonate biosynthesis in Bermanella marisrubri

Class: Nucleotide-sugar biosynthesis. Proteins placed by automatic annotation (unreviewed entries).

Sub-pathway: CMP-3-deoxy-D-manno-octulosonate from 3-deoxy-D-manno-octulosonate and CTP
Step 1 of 1: 3-deoxy-manno-octulosonate cytidylyltransferase (EC 2.7.7.38). Genes: kdsB (RED65_08644, Q1MXV1)
  3-deoxy-alpha-D-manno-oct-2-ulosonate + CTP = CMP-3-deoxy-beta-D-manno-octulosonate + diphosphate [RHEA:23448]
